Valine, leucine and isoleucine degradation - Actinobacteria bacterium
KEGG pathway abai00280
Organism: Actinobacteria bacterium (Prokaryotes > Bacteria > Actinomycetota > unclassified Actinomycetes)
Derived from the reference map by orthology, which does not show that the pathway is active here.
Only part of this genome's gene assignments is listed here.
Class: Metabolism > Amino acid metabolism

[Propanoyl-CoA metabolism, propanoyl-CoA => succinyl-CoA (module M00741, partly present)]
1) Propanoyl-CoA => (S)-Methylmalonyl-CoA. ATP + Propanoyl-CoA + HCO3- <=> ADP + Orthophosphate + (S)-Methylmalonyl-CoA (R01859, EC 6.4.1.3). Catalysed by propionyl-CoA carboxylase beta subunit: IMCC26256_11171; acetyl-CoA/propionyl-CoA/long-chain acyl-CoA carboxylase, biotin carboxylase, biotin carboxyl carrier protein: IMCC26256_111658.
2) (S)-Methylmalonyl-CoA <=> (R)-Methylmalonyl-CoA. (R)-Methylmalonyl-CoA <=> (S)-Methylmalonyl-CoA (R02765, EC 5.1.99.1). Catalysed by methylmalonyl-CoA/ethylmalonyl-CoA epimerase: IMCC26256_11170.
3) (R)-Methylmalonyl-CoA <=> Succinyl-CoA (R00833, EC 5.4.99.2). Catalysed by methylmalonyl-CoA mutase, N-terminal domain: IMCC26256_111675, IMCC26256_111928; methylmalonyl-CoA mutase, C-terminal domain: IMCC26256_112046.

[Further reactions]
L-Leucine <=> 4-Methyl-2-oxopentanoate. L-Leucine + 2-Oxoglutarate <=> 4-Methyl-2-oxopentanoate + L-Glutamate (R01090, EC 2.6.1.42). Catalysed by branched-chain amino acid aminotransferase: IMCC26256_111656, IMCC26256_11680.
Enzyme N6-(dihydrolipoyl)lysine => Enzyme N6-(lipoyl)lysine. Enzyme N6-(dihydrolipoyl)lysine + NAD+ <=> Enzyme N6-(lipoyl)lysine + NADH + H+ (R07618, EC 1.8.1.4). Catalysed by dihydrolipoyl dehydrogenase: IMCC26256_111948.
3-Methylbutanoyl-CoA => 3-Methylcrotonyl-CoA. 3-Methylbutanoyl-CoA + FAD <=> 3-Methylcrotonyl-CoA + FADH2 (R04095, EC 1.3.8.7). Catalysed by acyl-CoA dehydrogenase: IMCC26256_111872, IMCC26256_11664, IMCC26256_11729.
(S)-2-Methylbutanoyl-CoA => 2-Methylbut-2-enoyl-CoA. (S)-2-Methylbutanoyl-CoA + Acceptor <=> 2-Methylbut-2-enoyl-CoA + Reduced acceptor (R03172, EC 1.3.8.7). Catalysed by acyl-CoA dehydrogenase: IMCC26256_111872, IMCC26256_11664, IMCC26256_11729.
2-Methylbut-2-enoyl-CoA => (2S,3S)-3-Hydroxy-2-methylbutanoyl-CoA. (2S,3S)-3-Hydroxy-2-methylbutanoyl-CoA <=> 2-Methylbut-2-enoyl-CoA + H2O (R04204, EC 4.2.1.17). Catalysed by enoyl-CoA hydratase: IMCC26256_111599, IMCC26256_11405.
2-Methylacetoacetyl-CoA => Propanoyl-CoA + Acetyl-CoA. Propanoyl-CoA + Acetyl-CoA <=> CoA + 2-Methylacetoacetyl-CoA (R00927, EC 2.3.1.16). Catalysed by acetyl-CoA acyltransferase: IMCC26256_111842, IMCC26256_11715, IMCC26256_1140.
Acetyl-CoA <=> Acetoacetyl-CoA. 2 Acetyl-CoA <=> CoA + Acetoacetyl-CoA (R00238, EC 2.3.1.16, 2.3.1.9). Catalysed by acetyl-CoA C-acetyltransferase: IMCC26256_111310, IMCC26256_111355, IMCC26256_111702, IMCC26256_111792, IMCC26256_111842, IMCC26256_11568, IMCC26256_11715, IMCC26256_11919; acetyl-CoA acyltransferase: IMCC26256_111842, IMCC26256_11715, IMCC26256_1140.
Acetyl-CoA + Acetoacetyl-CoA => (S)-3-Hydroxy-3-methylglutaryl-CoA. (S)-3-Hydroxy-3-methylglutaryl-CoA + CoA <=> Acetyl-CoA + H2O + Acetoacetyl-CoA (R01978, EC 2.3.3.10). Catalysed by hydroxymethylglutaryl-CoA synthase: IMCC26256_111793.
2-Methylpropanoyl-CoA => 2-Methylprop-2-enoyl-CoA. 2-Methylpropanoyl-CoA + Acceptor <=> 2-Methylprop-2-enoyl-CoA + Reduced acceptor (R02661, EC 1.3.8.7). Catalysed by acyl-CoA dehydrogenase: IMCC26256_111872, IMCC26256_11664, IMCC26256_11729.
2-Methylprop-2-enoyl-CoA => (S)-3-Hydroxyisobutyryl-CoA. 2-Methylprop-2-enoyl-CoA + H2O <=> (S)-3-Hydroxyisobutyryl-CoA (R04224, EC 4.2.1.17). Catalysed by enoyl-CoA hydratase: IMCC26256_111599, IMCC26256_11405.
(S)-Methylmalonate semialdehyde => Methylmalonate. (S)-Methylmalonate semialdehyde + NAD+ + H2O <=> Methylmalonate + NADH + H+ (R03869, EC 1.2.1.3). Catalysed by aldehyde dehydrogenase (NAD+): IMCC26256_111389, IMCC26256_1124, IMCC26256_11645, IMCC26256_11890.
3-Methylcrotonyl-CoA <=> 3-Hydroxyisovaleryl-CoA. 3-Hydroxyisovaleryl-CoA <=> 3-Methylcrotonyl-CoA + H2O (R04137, EC 4.2.1.17). Catalysed by enoyl-CoA hydratase: IMCC26256_111599, IMCC26256_11405.
L-Valine <=> 3-Methyl-2-oxobutanoic acid. L-Valine + 2-Oxoglutarate <=> 3-Methyl-2-oxobutanoic acid + L-Glutamate (R01214, EC 2.6.1.42). Catalysed by branched-chain amino acid aminotransferase: IMCC26256_111656, IMCC26256_11680.
2-Methyl-3-oxopropanoate => Propanoyl-CoA. 2-Methyl-3-oxopropanoate + CoA + NAD+ <=> Propanoyl-CoA + CO2 + NADH + H+ (R00922, EC 1.2.1.27). Catalysed by malonate-semialdehyde dehydrogenase (acetylating) / methylmalonate-semialdehyde dehydrogenase: IMCC26256_112248.
L-Isoleucine <=> (S)-3-Methyl-2-oxopentanoic acid. L-Isoleucine + 2-Oxoglutarate <=> (S)-3-Methyl-2-oxopentanoic acid + L-Glutamate (R02199, EC 2.6.1.42). Catalysed by branched-chain amino acid aminotransferase: IMCC26256_111656, IMCC26256_11680.
